Organism: Erigeron canadensis
Source: MapMan bin assignment (PLAZA 5.0)

Genes assigned to this bin (6):
ECA232G3462, ECA236G2493, ECA240G1389, ECA240G4601, ECA246G2729, ECA247G1603

MapMan bin: External stimuli response > pathogen > pattern-triggered immunity (PTI) network > bacterial elicitor response > FLS2-BAK1 flagellin receptor complex > co-receptor kinase component (BAK1)
Identifier: 26.9.1.1.1.2
Parent bin: External stimuli response > pathogen > pattern-triggered immunity (PTI) network > bacterial elicitor response > FLS2-BAK1 flagellin receptor complex
